Organism: Spongiibacter nanhainus. Proteins placed by automatic annotation (unreviewed entries).

Sub-pathway: adenosylcobalamin from cob(II)yrinate a,c-diamide
Step 2 of 7: corrinoid adenosyltransferase (EC 2.5.1.17). Genes: cobO (I6N98_11855, A0A7T4UPH8), I6N98_04395 (A0A7T4UQW2)
  2 cob(II)alamin + reduced [electron-transfer flavoprotein] + 2 ATP = 2 adenosylcob(III)alamin + 2 triphosphate + oxidized [electron-transfer flavoprotein] + 3 H(+) [RHEA:28671]
  2 cob(II)yrinate a,c diamide + reduced [electron-transfer flavoprotein] + 2 ATP = 2 adenosylcob(III)yrinate a,c-diamide + 2 triphosphate + oxidized [electron-transfer flavoprotein] + 3 H(+) [RHEA:11528]
Step 5 of 7: adenosylcobinamide-phosphate guanylyltransferase (EC 2.7.7.62); adenosylcobinamide kinase (EC 2.7.1.156). Genes: cobU (I6N98_04400, A0A7T4UR31)
  adenosylcob(III)inamide phosphate + GTP + H(+) = adenosylcob(III)inamide-GDP + diphosphate [RHEA:22712]
  adenosylcob(III)inamide + ATP = adenosylcob(III)inamide phosphate + ADP + H(+) [RHEA:15769]
  adenosylcob(III)inamide + GTP = adenosylcob(III)inamide phosphate + GDP + H(+) [RHEA:15765]
Step 7 of 7: adenosylcobinamide-GDP ribazoletransferase (EC 2.7.8.26). Genes: cobS (I6N98_17815, A0A7T4URA6)
  alpha-ribazole + adenosylcob(III)inamide-GDP = adenosylcob(III)alamin + GMP + H(+) [RHEA:16049]
  alpha-ribazole 5'-phosphate + adenosylcob(III)inamide-GDP = adenosylcob(III)alamin 5'-phosphate + GMP + H(+) [RHEA:23560]

Sub-pathway: precorrin-2 from uroporphyrinogen III
Step 1 of 1: uroporphyrinogen-III C-methyltransferase (EC 2.1.1.107); precorrin-2 dehydrogenase (EC 1.3.1.76); sirohydrochlorin ferrochelatase (EC 4.99.1.4). Genes: cobA (I6N98_09230, A0A7T4R3T4)
  uroporphyrinogen III + 2 S-adenosyl-L-methionine = precorrin-2 + 2 S-adenosyl-L-homocysteine + H(+) [RHEA:32459]
  precorrin-2 + NAD(+) = sirohydrochlorin + NADH + 2 H(+) [RHEA:15613]
  siroheme + 2 H(+) = sirohydrochlorin + Fe(2+) [RHEA:24360]

Not placed at a step:
Other members. Genes: cobQ (I6N98_11880, A0A7T4QYJ9), cobD (I6N98_11080, A0A7T4UNU8)

Pathway: adenosylcobalamin biosynthesis (cofactor biosynthesis) in Spongiibacter nanhainus.
